Selenocysteinyl-tRNA(Sec) biosynthesis in Chitinasiproducens palmae

Class: Aminoacyl-tRNA biosynthesis. Proteins placed by automatic annotation (unreviewed entries).

Sub-pathway: L-seryl-tRNA(Sec) from L-serine and tRNA(Sec)
Step 1 of 1: serine--tRNA ligase (EC 6.1.1.11). Genes: serS (SAMN05216551_10424, A0A1H2PNW3)
  tRNA(Sec) + L-serine + ATP = L-seryl-tRNA(Sec) + AMP + diphosphate + H(+) [RHEA:42580]
  tRNA(Ser) + L-serine + ATP = L-seryl-tRNA(Ser) + AMP + diphosphate + H(+) [RHEA:12292]

Sub-pathway: selenocysteinyl-tRNA(Sec) from L-seryl-tRNA(Sec) (bacterial route)
Step 1 of 1: L-seryl-tRNA(Sec) selenium transferase (EC 2.9.1.1). Genes: selA (SAMN05216551_110110, A0A1H2PTM6)
  L-seryl-tRNA(Sec) + selenophosphate + H(+) = L-selenocysteinyl-tRNA(Sec) + phosphate [RHEA:22728]
